Terpenoid backbone biosynthesis - Geobacillus thermodenitrificans
KEGG pathway gtn00900
Organism: Geobacillus thermodenitrificans (Prokaryotes > Bacteria > Bacilli > Geobacillus)
Genes are placed on KEGG's reference pathway by orthology. The organism may not use every step.
Class: Metabolism > Metabolism of terpenoids and polyketides

C5 isoprenoid biosynthesis, non-mevalonate pathway (module M00096, partly present):
1. D-Glyceraldehyde 3-phosphate + Pyruvate <=> 1-Deoxy-D-xylulose 5-phosphate. Pyruvate + D-Glyceraldehyde 3-phosphate <=> 1-Deoxy-D-xylulose 5-phosphate + CO2 (R05636, EC 2.2.1.7). Catalysed by 1-deoxy-D-xylulose-5-phosphate synthase: GTNG_2322.
2. 1-Deoxy-D-xylulose 5-phosphate => 2-C-Methyl-D-erythritol 4-phosphate. 2-C-Methyl-D-erythritol 4-phosphate + NADP+ <=> 1-Deoxy-D-xylulose 5-phosphate + NADPH + H+ (R05688, EC 1.1.1.267). Catalysed by 1-deoxy-D-xylulose-5-phosphate reductoisomerase: GTNG_1109.
3. 2-C-Methyl-D-erythritol 4-phosphate => 4-(Cytidine 5'-diphospho)-2-C-methyl-D-erythritol. 2-C-Methyl-D-erythritol 4-phosphate + CTP <=> 4-(Cytidine 5'-diphospho)-2-C-methyl-D-erythritol + Diphosphate (R05633, EC 2.7.7.60). Catalysed by 2-C-methyl-D-erythritol 4-phosphate cytidylyltransferase: GTNG_0081.
4. 4-(Cytidine 5'-diphospho)-2-C-methyl-D-erythritol => 2-Phospho-4-(cytidine 5'-diphospho)-2-C-methyl-D-erythritol. 4-(Cytidine 5'-diphospho)-2-C-methyl-D-erythritol + ATP <=> 2-Phospho-4-(cytidine 5'-diphospho)-2-C-methyl-D-erythritol + ADP (R05634, EC 2.7.1.148). Catalysed by 4-diphosphocytidyl-2-C-methyl-D-erythritol kinase: GTNG_0039.
5. 2-Phospho-4-(cytidine 5'-diphospho)-2-C-methyl-D-erythritol => 2-C-Methyl-D-erythritol 2,4-cyclodiphosphate. 2-Phospho-4-(cytidine 5'-diphospho)-2-C-methyl-D-erythritol <=> 2-C-Methyl-D-erythritol 2,4-cyclodiphosphate + CMP (R05637, EC 4.6.1.12). Catalysed by 2-C-methyl-D-erythritol 2,4-cyclodiphosphate synthase: GTNG_0082.
6. 2-C-Methyl-D-erythritol 2,4-cyclodiphosphate => 1-Hydroxy-2-methyl-2-butenyl 4-diphosphate. 2-C-Methyl-D-erythritol 2,4-cyclodiphosphate + 2 Reduced ferredoxin <=> 1-Hydroxy-2-methyl-2-butenyl 4-diphosphate + H2O + 2 Oxidized ferredoxin (R08689, EC 1.17.7.1). Catalysed by (E)-4-hydroxy-3-methylbut-2-enyl-diphosphate synthase: GTNG_2403. Alternatively: 1-Hydroxy-2-methyl-2-butenyl 4-diphosphate + H2O + Oxidized flavodoxin <=> 2-C-Methyl-D-erythritol 2,4-cyclodiphosphate + Reduced flavodoxin (R10859, EC 1.17.7.3). Catalysed by (E)-4-hydroxy-3-methylbut-2-enyl-diphosphate synthase: GTNG_2403.
7. 1-Hydroxy-2-methyl-2-butenyl 4-diphosphate => Isopentenyl diphosphate. 1-Hydroxy-2-methyl-2-butenyl 4-diphosphate + 2 Reduced ferredoxin + 2 H+ <=> Isopentenyl diphosphate + 2 Oxidized ferredoxin + H2O (R05884, EC 1.17.7.4). Catalysed by 4-hydroxy-3-methylbut-2-en-1-yl diphosphate reductase: lytB (GTNG_2414).
8. Isopentenyl diphosphate <=> Dimethylallyl diphosphate. Reaction R01123. No gene is listed for this step.

C10-C20 isoprenoid biosynthesis, bacteria (module M00364, partly present):
1. Dimethylallyl diphosphate + Isopentenyl diphosphate => Geranyl diphosphate. Dimethylallyl diphosphate + Isopentenyl diphosphate <=> Diphosphate + Geranyl diphosphate (R01658, EC 2.5.1.1). Catalysed by geranylgeranyl diphosphate synthase, type II: GTNG_2323.
2. Geranyl diphosphate + Isopentenyl diphosphate => trans,trans-Farnesyl diphosphate. Geranyl diphosphate + Isopentenyl diphosphate <=> Diphosphate + trans,trans-Farnesyl diphosphate (R02003, EC 2.5.1.10). Catalysed by geranylgeranyl diphosphate synthase, type II: GTNG_2323.
3. trans,trans-Farnesyl diphosphate + Isopentenyl diphosphate => Geranylgeranyl diphosphate. trans,trans-Farnesyl diphosphate + Isopentenyl diphosphate <=> Diphosphate + Geranylgeranyl diphosphate (R02061, EC 2.5.1.29). Catalysed by geranylgeranyl diphosphate synthase, type II: GTNG_2323.

Further reactions:
Acetyl-CoA <=> Acetoacetyl-CoA. 2 Acetyl-CoA <=> CoA + Acetoacetyl-CoA (R00238, EC 2.3.1.9). Catalysed by acetyl-CoA C-acetyltransferase: GTNG_1507.
1-Hydroxy-2-methyl-2-butenyl 4-diphosphate => Dimethylallyl diphosphate. Dimethylallyl diphosphate + 2 Oxidized ferredoxin + H2O <=> 1-Hydroxy-2-methyl-2-butenyl 4-diphosphate + 2 Reduced ferredoxin + 2 H+ (R08210, EC 1.17.7.4). Catalysed by 4-hydroxy-3-methylbut-2-en-1-yl diphosphate reductase: lytB.
trans,trans-Farnesyl diphosphate => di-trans,poly-cis-Undecaprenyl diphosphate. trans,trans-Farnesyl diphosphate + 8 Isopentenyl diphosphate <=> di-trans,poly-cis-Undecaprenyl diphosphate + 8 Diphosphate (R06447, EC 2.5.1.31). Catalysed by undecaprenyl diphosphate synthase: GTNG_1107.
trans,trans-Farnesyl diphosphate => all-trans-Heptaprenyl diphosphate. trans,trans-Farnesyl diphosphate + 4 Isopentenyl diphosphate <=> all-trans-Heptaprenyl diphosphate + 4 Diphosphate (R09247, EC 2.5.1.30). Catalysed by heptaprenyl diphosphate synthase component 1: GTNG_2146; heptaprenyl diphosphate synthase component 2: GTNG_2144.
